Organism: Yoonia vestfoldensis SMR4r, genome GCF_002158905.1 (Alphaproteobacteria); 22 of 26 orthologous groups of one pathway present.

- AlaS, Alanyl-tRNA synthetase (COG0013; EC 6.1.1.7): LOKVESSMR4R_RS06485 (WP_087206825.1, 884 aa)
  tRNA(Ala) + L-alanine + ATP = L-alanyl-tRNA(Ala) + AMP + diphosphate
- ArgS, Arginyl-tRNA synthetase (COG0018; EC 6.1.1.19): LOKVESSMR4R_RS08200 (WP_087212861.1, 580 aa)
  tRNA(Arg) + L-arginine + ATP = L-arginyl-tRNA(Arg) + AMP + diphosphate
- AspS, Aspartyl-tRNA synthetase (COG0173; EC 6.1.1.12): LOKVESSMR4R_RS02285 (WP_087206124.1, 592 aa)
  tRNA(Asp) + L-aspartate + ATP = L-aspartyl-tRNA(Asp) + AMP + diphosphate
- CysS, Cysteinyl-tRNA synthetase (COG0215; EC 6.1.1.16): LOKVESSMR4R_RS06285 (WP_087206791.1, 477 aa)
  tRNA(Cys) + L-cysteine + ATP = L-cysteinyl-tRNA(Cys) + AMP + diphosphate
- GatA, Asp-tRNAAsn/Glu-tRNAGln amidotransferase A subunit or related amidase (COG0154; EC 6.3.5.7): LOKVESSMR4R_RS00860 (WP_087212308.1, 442 aa), LOKVESSMR4R_RS09650 (WP_087207901.1, 776 aa), LOKVESSMR4R_RS10745 (WP_087208268.1, 493 aa), LOKVESSMR4R_RS12130 (WP_087208753.1, 432 aa), LOKVESSMR4R_RS12165 (WP_087208767.1, 482 aa), LOKVESSMR4R_RS12170 (WP_087208769.1, 424 aa), LOKVESSMR4R_RS14995 (WP_087210060.1, 591 aa), LOKVESSMR4R_RS15115 (WP_087210128.1, 459 aa)
  L-glutamyl-tRNA(Gln) + L-glutamine + ATP + H2O = L-glutaminyl-tRNA(Gln) + L-glutamate + ADP + phosphate + H(+)
- GatB, Asp-tRNAAsn/Glu-tRNAGln amidotransferase B subunit (COG0064): LOKVESSMR4R_RS05030 (WP_087206580.1, 503 aa)
- GatC, Asp-tRNAAsn/Glu-tRNAGln amidotransferase C subunit (COG0721): LOKVESSMR4R_RS10750 (WP_087208270.1, 95 aa)
- GlyS, Glycyl-tRNA synthetase beta subunit (COG0751; EC 6.1.1.14): LOKVESSMR4R_RS05090 (WP_087206591.1, 744 aa)
  tRNA(Gly) + glycine + ATP = glycyl-tRNA(Gly) + AMP + diphosphate
- GlyQ, Glycyl-tRNA synthetase alpha subunit (COG0752; EC 6.1.1.14): LOKVESSMR4R_RS05080 (WP_087212648.1, 306 aa)
  tRNA(Gly) + glycine + ATP = glycyl-tRNA(Gly) + AMP + diphosphate
- HisS, Histidyl-tRNA synthetase (COG0124; EC 6.1.1.21): LOKVESSMR4R_RS02960 (WP_087206234.1, 492 aa)
  tRNA(His) + L-histidine + ATP = L-histidyl-tRNA(His) + AMP + diphosphate + H(+)
- IleS, Isoleucyl-tRNA synthetase (COG0060; EC 6.1.1.5): LOKVESSMR4R_RS02235 (WP_087206115.1, 996 aa)
  tRNA(Ile) + L-isoleucine + ATP = L-isoleucyl-tRNA(Ile) + AMP + diphosphate
- LeuS, Leucyl-tRNA synthetase (COG0495; EC 6.1.1.4): LOKVESSMR4R_RS18700 (WP_087213605.1, 843 aa)
  tRNA(Leu) + L-leucine + ATP = L-leucyl-tRNA(Leu) + AMP + diphosphate
- LysS, Lysyl-tRNA synthetase (class I) (COG1384; EC 6.1.1.6): LOKVESSMR4R_RS13635 (WP_087209372.1, 524 aa)
  tRNA(Lys) + L-lysine + ATP = L-lysyl-tRNA(Lys) + AMP + diphosphate
- MetG, Methionyl-tRNA synthetase (COG0143; EC 6.1.1.10): LOKVESSMR4R_RS10905 (WP_087208328.1, 570 aa)
  tRNA(Met) + L-methionine + ATP = L-methionyl-tRNA(Met) + AMP + diphosphate
- PheS, Phenylalanyl-tRNA synthetase alpha subunit (COG0016; EC 6.1.1.20): LOKVESSMR4R_RS01445 (WP_087205982.1, 357 aa)
  tRNA(Phe) + L-phenylalanine + ATP = L-phenylalanyl-tRNA(Phe) + AMP + diphosphate + H(+)
- PheT, Phenylalanyl-tRNA synthetase beta subunit (COG0072; EC 6.1.1.20): LOKVESSMR4R_RS01550 (WP_087212365.1, 798 aa)
  tRNA(Phe) + L-phenylalanine + ATP = L-phenylalanyl-tRNA(Phe) + AMP + diphosphate + H(+)
- ProS, Prolyl-tRNA synthetase (COG0442; EC 6.1.1.15): LOKVESSMR4R_RS10530 (WP_087208192.1, 446 aa)
  tRNA(Pro) + L-proline + ATP = L-prolyl-tRNA(Pro) + AMP + diphosphate
- SerS, Seryl-tRNA synthetase (COG0172; EC 6.1.1.11): LOKVESSMR4R_RS08710 (WP_087207565.1, 430 aa)
  (1) tRNA(Ser) + L-serine + ATP = L-seryl-tRNA(Ser) + AMP + diphosphate + H(+). (2) tRNA(Sec) + L-serine + ATP = L-seryl-tRNA(Sec) + AMP + diphosphate + H(+)
- TrpS, Tryptophanyl-tRNA synthetase (COG0180; EC 6.1.1.2): LOKVESSMR4R_RS13770 (WP_087209446.1, 338 aa)
  tRNA(Trp) + L-tryptophan + ATP = L-tryptophyl-tRNA(Trp) + AMP + diphosphate + H(+)
- TyrS, Tyrosyl-tRNA synthetase (COG0162; EC 6.1.1.1): LOKVESSMR4R_RS06270 (WP_087206788.1, 416 aa)
  tRNA(Tyr) + L-tyrosine + ATP = L-tyrosyl-tRNA(Tyr) + AMP + diphosphate + H(+)
- ThrS, Threonyl-tRNA synthetase (COG0441; EC 6.1.1.3): LOKVESSMR4R_RS04410 (WP_087206478.1, 648 aa)
  tRNA(Thr) + L-threonine + ATP = L-threonyl-tRNA(Thr) + AMP + diphosphate + H(+)
- ValS, Valyl-tRNA synthetase (COG0525; EC 6.1.1.9): LOKVESSMR4R_RS13160 (WP_087209134.1, 1048 aa)
  tRNA(Val) + L-valine + ATP = L-valyl-tRNA(Val) + AMP + diphosphate
Not found in this genome: AsnS (COG0017), GRS1 (COG0423), LysU (COG1190), SepRS (COG2024)

Pathway or system: Aminoacyl-tRNA synthetases.
